Organism: Oryza sativa Kitaake
Source: MapMan bin assignment (PLAZA 5.0)

Genes assigned to this bin (1):
- OsKitaake11g177200

MapMan bin: Photosynthesis > photophosphorylation > photosystem II > assembly > assembly factor (HCF106)
Identifier: 1.1.1.3.4
Parent bin: Photosynthesis > photophosphorylation > photosystem II > assembly
